A KEGG organism pathway
Organism: Methanopyrus kandleri (Prokaryotes > Archaea > Methanobacteriota > Methanopyrus)
The steps and any description are KEGG's general ones. This genome's genes are matched to them by orthology.

Reactions
  D-Glucose 1-phosphate => dTDP-glucose. dTTP + D-Glucose 1-phosphate <=> Diphosphate + dTDP-glucose (R02328, EC 2.7.7.24). Catalysed by UDP-N-acetylglucosamine diphosphorylase / glucose-1-phosphate thymidylyltransferase / UDP-N-acetylgalactosamine diphosphorylase / glucosamine-1-phosphate N-acetyltransferase / galactosamine-1-phosphate N-acetyltransferase: MK0892.
  D-Glucose 1-phosphate <=> D-Glucose 6-phosphate (R08639, EC 5.4.2.2). Catalysed by phosphomannomutase / phosphoglucomutase: cpsG_2 (MK0920).
  1D-myo-Inositol 3-phosphate => myo-Inositol. 1D-myo-Inositol 3-phosphate + H2O <=> myo-Inositol + Orthophosphate (R01187, EC 3.1.3.25). Catalysed by myo-inositol-1(or 4)-monophosphatase: suhB (MK0741).

Name of this pathway: Streptomycin biosynthesis - Methanopyrus kandleri
KEGG pathway mka00521
Class: Metabolism > Biosynthesis of other secondary metabolites
